# Cell cycle organisation > mitosis and meiosis > chromosome segregation > kinetochore proteins > NDC80 outer kinetochore complex > component NUF2

Organism: Olea europaea
Source: MapMan bin assignment (PLAZA 5.0)

Genes assigned to this bin (1):
- Oeu033122.2

Identifier: 13.3.2.3.2.2
Parent bin: Cell cycle organisation > mitosis and meiosis > chromosome segregation > kinetochore proteins > NDC80 outer kinetochore complex
